Organism: Eudyptula minor. Proteins placed by automatic annotation (unreviewed entries).

Sub-pathway: acetoacetate and fumarate from L-phenylalanine
Step 1 of 6: phenylalanine 4-monooxygenase (EC 1.14.16.1). Genes: Pah (FQV19_0001032, A0A8J4NC63)
  (6R)-L-erythro-5,6,7,8-tetrahydrobiopterin + L-phenylalanine + O2 = (4aS,6R)-4a-hydroxy-L-erythro-5,6,7,8-tetrahydrobiopterin + L-tyrosine [RHEA:20273]
Step 2 of 6: tyrosine transaminase (EC 2.6.1.5); aromatic-amino-acid transaminase (EC 2.6.1.57). Genes: Tat (FQV19_0012410, A0A8J4IY92)
  L-tyrosine + 2-oxoglutarate = 3-(4-hydroxyphenyl)pyruvate + L-glutamate [RHEA:15093]
Step 4 of 6: homogentisate 1,2-dioxygenase (EC 1.13.11.5). Genes: HGD (FQV19_0008877, A0A8J4J4T0)
  homogentisate + O2 = 4-maleylacetoacetate + H(+) [RHEA:15449]
Step 5 of 6: maleylacetoacetate isomerase (EC 5.2.1.2); glutathione transferase (EC 2.5.1.18). Genes: Gstz1 (FQV19_0017625, A0A8J4KAG4)
  4-maleylacetoacetate = 4-fumarylacetoacetate [RHEA:14817]
  RX + glutathione = an S-substituted glutathione + a halide anion + H(+) [RHEA:16437]
Step 6 of 6: fumarylacetoacetase (EC 3.7.1.2). Genes: Fah_1 (FQV19_0017073, A0A8J4J1E5)
  4-fumarylacetoacetate + H2O = acetoacetate + fumarate + H(+) [RHEA:10244]

Pathway: L-phenylalanine degradation (amino-acid degradation) in Eudyptula minor.
